One subsystem of KBase model GCF_000014905.1, a genome-scale metabolic model of Candidatus Solibacter usitatus Ellin6076: 11 reactions and 10 genes.
The model file names no subsystems; reactions are grouped by the subsystem or pathway that their identifiers have in BiGG, VMH, KEGG or MetaCyc, so a group may be only a fragment of its pathway.

1. CoA:apo-[acyl-carrier-protein] pantetheinephosphotransferase, EC 2.7.8.-, 2.7.8.7
   CoA + apo-ACP <=> Adenosine 3-5-bisphosphate + ACP  (cytosol)
   Genes: ACID_RS34255

2. ATP:pantothenate 4'-phosphotransferase, EC 2.7.1.33
   ATP + PAN <=> ADP + H+ + 4-phosphopantothenate  (cytosol)
   Genes: ACID_RS38600

3. (R)-4'-Phosphopantothenate:L-cysteine ligase, EC 6.3.2.5
   CTP + L-Cysteine + 4-phosphopantothenate => PPi + CMP + 2 H+ + (R)-4'-Phosphopantothenoyl-L-cysteine  (cytosol)
   Genes: ACID_RS12020

4. N-[(R)-4'-Phosphopantothenoyl]-L-cysteine carboxy-lyase, EC 4.1.1.36
   H+ + (R)-4'-Phosphopantothenoyl-L-cysteine => CO2 + Phosphopantetheine  (cytosol)
   Genes: ACID_RS12020

5. ATP:pantetheine-4'-phosphate adenylyltransferase, EC 2.7.7.3
   ATP + Phosphopantetheine <=> PPi + Dephospho-CoA  (cytosol)
   Genes: ACID_RS37165

6. ATP:dephospho-CoA 3'-phosphotransferase, EC 2.7.1.24
   ATP + Dephospho-CoA => ADP + CoA + H+  (cytosol)
   Genes: ACID_RS24390

7. (R)-4'-Phosphopantothenate:L-cysteine ligase, EC 6.3.2.5, 6.3.2.51
   ATP + L-Cysteine + 4-phosphopantothenate => PPi + AMP + 2 H+ + (R)-4'-Phosphopantothenoyl-L-cysteine  (cytosol)
   Genes: ACID_RS12020

8. (R)-Pantoate:NADP+ 2-oxidoreductase, EC 1.1.1.169
   NADP + Pantoate <=> NADPH + H+ + 2-Dehydropantoate  (cytosol)
   Genes: ACID_RS00910 or ACID_RS03365

9. 2,3-Dihydroxy-3-methylbutanoate:NADP+ oxidoreductase (isomerizing), EC 1.1.1.86
   NADPH + H+ + ALCTT <=> NADP + 2,3-Dihydroxy-isovalerate  (cytosol)
   Genes: ACID_RS00910

10. 2,3-Dihydroxy-3-methylbutanoate hydro-lyase, EC 4.2.1.9
   2,3-Dihydroxy-isovalerate => H2O + 3-Methyl-2-oxobutanoate  (cytosol)
   Genes: ACID_RS27275 and ACID_RS29870 and ACID_RS03080

11. 5,10-Methylenetetrahydrofolate:3-methyl-2-oxobutanoate hydroxymethyltransferase, EC 2.1.2.11
   H2O + 3-Methyl-2-oxobutanoate + 5-10-Methylenetetrahydrofolate => Tetrahydrofolate + 2-Dehydropantoate  (cytosol)

Subsystem: Pantothenate and CoA biosynthesis